MapMan bin: Chromatin organisation > nucleosome remodeling > SWI/SNF chromatin remodeling complexes > BAF-type modules > component AN3/GIF
Species: Beta vulgaris subsp. vulgaris
Database: MapMan bin assignment (MapMan store resource 534)
Identifier: 12.4.1.2.1
Parent bin: Chromatin organisation > nucleosome remodeling > SWI/SNF chromatin remodeling complexes > BAF-type modules

Genes assigned to this bin (1):
- bv4_095740_fdse
